Tetrahydrofolate biosynthesis in Pseudoduganella lutea

Class: Cofactor biosynthesis. Proteins placed by automatic annotation (unreviewed entries).

Sub-pathway: 7,8-dihydrofolate from 2-amino-4-hydroxy-6-hydroxymethyl-7,8-dihydropteridine diphosphate and 4-aminobenzoate
Step 2 of 2: tetrahydrofolate synthase (EC 6.3.2.17); dihydrofolate synthase (EC 6.3.2.12). Genes: folC (EWM63_20065, A0A4P6L152)
  (6S)-5,6,7,8-tetrahydrofolyl-(gamma-L-Glu)(n) + L-glutamate + ATP = (6S)-5,6,7,8-tetrahydrofolyl-(gamma-L-Glu)(n+1) + ADP + phosphate + H(+) [RHEA:10580]
  7,8-dihydropteroate + L-glutamate + ATP = 7,8-dihydrofolate + ADP + phosphate + H(+) [RHEA:23584]
  10-formyltetrahydrofolyl-(gamma-L-Glu)(n) + L-glutamate + ATP = 10-formyltetrahydrofolyl-(gamma-L-Glu)(n+1) + ADP + phosphate + H(+) [RHEA:51904]
  (6R)-5,10-methylenetetrahydrofolyl-(gamma-L-Glu)(n) + L-glutamate + ATP = (6R)-5,10-methylenetetrahydrofolyl-(gamma-L-Glu)(n+1) + ADP + phosphate + H(+) [RHEA:51912]

Sub-pathway: 5,6,7,8-tetrahydrofolate from 7,8-dihydrofolate
Step 1 of 1: dihydrofolate reductase (EC 1.5.1.3). Genes: EWM63_29400 (A0A4P6L6J7)
  (6S)-5,6,7,8-tetrahydrofolate + NADP(+) = 7,8-dihydrofolate + NADPH + H(+) [RHEA:15009]

Not placed at a step:
Other members. Genes: folK (EWM63_15700, A0A4V0Z3Q4)
